Organism: Acinetobacter variabilis. Proteins placed by automatic annotation (unreviewed entries).

Sub-pathway: phosphatidylethanolamine from CDP-diacylglycerol
Step 2 of 2: phosphatidylserine decarboxylase (EC 4.1.1.65). Genes: psd (F969_00823, N8WXA4)
  a 1,2-diacyl-sn-glycero-3-phospho-L-serine + H(+) = a 1,2-diacyl-sn-glycero-3-phosphoethanolamine + CO2 [RHEA:20828]

Pathway: phosphatidylethanolamine biosynthesis (phospholipid metabolism) in Acinetobacter variabilis.
